Organism: Rattus norvegicus (translated from human by orthology)

Regulation collected from pathway and interaction resources:
1. Cdk2 inhibits (majority of sources) or activates [this gene product] [BEL-Large-Corpus, BioGRID, HINT, HPRD, InnateDB, IntAct, Lit-BM-17, NetPath, NetworKIN, PhosphoPoint, PhosphoSite, REACH, RLIMS-P, SIGNOR, SPIKE, Sparser, Wang, iPTMnet, phosphoELM; PMID 10323868, 10393546, 11940657, 12042314, 15355997, 15469821, 15619620, 15652749, 15890360, 16326706, 17053782, 17254966, 17254967, 17418410, 17671428, 17698606, 21423803, 24358021, 25852190, 26496610, 28666995, 30976006, 31822694, 33422522, 33536622, 33961781, 34591612, 35271311, 37400515, 8684460, 9192873, 9724724, 9736735, 12972555, 25241761, 10831586, 12093740, 12482975, 12700233, 14504289, 15302935, 15735731, 17570479, 10198259, 10585280, 12417722, 12529437, 12800980, 15557281, 15647383, 16782892, 18285702, 18615582, 18850315, 19631451, 21439954, 23455922, 23602568, 26186194, 26450989, 27175940, 8978686, 9218599, 9311993, 9380407, 9632134, 9658399, 9660939, 10809788, 10679394, 11223033, 11463388, 11485822, 11565035, 12188931, 12753918, 14597415, 15011833, 15122251, 15212693, 15475007, 15980415, 15996662, 16229012, 16492801, 16780593, 17088910, 17096381, 17409098, 17602833, 17997402, 18384876, 19204084, 19648963, 19908243, 20519948, 20810788, 21187893, 21423214, 21424700, 22028818, 22120635, 22492278, 22721951, 22733130, 22988851, 23029392, 23255047, 23409140, 23589337, 23762493, 24336329, 25463440, 25486476, 25818643, 26279144, 26416244, 26701207, 26987798, 27282251, 28488737, 28601655, 30003124, 30534074, 30992462, 31080801, 32429232, 33166394, 34068643, 34407842, 9388487, 9399644, 16189514]
2. A0A8I6AMP0 inhibits (majority of sources) or activates [this gene product] [ACSN, BioGRID, HINT, HPRD, InnateDB, IntAct, KEGG, KEGG-MEDICUS, LMPID, Lit-BM-17, REACH, SIGNOR, SPIKE, Wang; PMID 11516665, 12820959, 15071497, 15147722, 15340381, 15688063, 15075339, 15735731, 20160482, 21503567, 32265224, 35247157, 10559916, 11463388, 11565034, 12140288, 12813041, 15469821, 16209941, 16774918, 18239684, 18805092, 19112177, 20160477, 20663873, 22310285, 22632967, 22959436, 23910095, 23911321, 27565346, 33536622, 37400515, 12529174, 12042314, 15355997, 19686743, 21237244, 22524983, 24085301, 26450989, 17088910, 25744769, 26528715, 15998794, 17409098, 16189514]
3. Akt1 (RAC-alpha serine/threonine-protein kinase) inhibits (majority of sources) or activates [this gene product] [ACSN, BioGRID, ELM, HINT, HPRD, HPRD-phos, InnateDB, IntAct, Lit-BM-17, NCI-PID, NetworKIN, PhosphoPoint, PhosphoSite, REACH, RLIMS-P, Reactome, SIGNOR, SPIKE, Sparser, dbPTM, iPTMnet, phosphoELM; PMID 10722653, 10949026, 11715018, 11756412, 11923280, 12851486, 15169778, 15808505, 16697215, 17052453, 17680028, 18372248, 18570873, 18593906, 18636226, 20138985, 20214616, 20398329, 20832730, 9812896, 16780593, 12244301, 12042314, 14504289, 25241761, 35512704, 17570479, 12244302, 12244303, 18710949, 20688159, 23576547, 24651496, 26053093, 14967450, 23400686, 16288292, 19377290, 19829074, 22119715, 16209941]
4. F7FJ32 inhibits [this gene product] [ACSN, HPRD, InnateDB, PhosphoSite, REACH, SIGNOR, Sparser, iPTMnet, phosphoELM; PMID 11154281, 11500365, 18570873, 18636226, 18925875, 19584721, 20338997, 20832730, 12244301, 12244302, 12244303, 15057270, 15280662, 15579463, 15743786, 16790529, 17934340, 18519679, 18593906, 18710949, 19118035, 21715331, 22139837, 23230143, 23707388, 25684140, 26223520, 26684356, 26701207, 27197201, 33316141, 20966355, 21531565, 24949832, 26344141, 31863533, 32728395, 33542904]
5. A0A8I6A6S0 acts on [this gene product] [HINT, HPRD, IntAct, Lit-BM-17, NetPath, PhosphoPoint, SPIKE, Sparser; PMID 11360184, 11940657, 16326706, 17053782, 19470470, 23543736, 31831640, 32707033, 33961781, 34591612, 9106657, 10908655, 25241761, 10198259, 15695403, 16782892, 18285702, 18615582, 18850315, 20837141, 21439954, 23602568, 23707388, 26186194, 8978686, 9311993, 9464540, 9632134, 9658399, 14597415, 29899857, 16189514]
6. Ccne1 activates [this gene product] [ELM, HINT, IntAct, LMPID, Lit-BM-17, SPIKE, Wang; PMID 12501191, 31831640, 7753174, 8684460, 9488039, 10393546, 11940657, 15469821, 17254966, 17254967, 19470470, 31822694, 33961781, 34591612, 8756624, 9192873, 9632134, 25241761, 12529437, 17293600, 20837141, 27175940, 8891332, 8978686, 9218599, 9311993, 9660939, 9716181, 9891079, 17145710]
7. Mapk3 (Mitogen-activated protein kinase 3) inhibits [this gene product] [HPRD, PhosphoSite, SIGNOR, iPTMnet, phosphoELM; PMID 10375532, 10781063, 10831586, 10931950, 11425869, 11726503, 11889117, 12140288, 12529437, 12700233, 12907657, 15735731, 16160006, 16880511, 17209046, 17254966, 17254967, 17409098, 19473963, 19584057, 21715330, 25132260, 26528715, 27140628, 30976006, 33574916, 34407842]
8. Uhmk1 (Serine/threonine-protein kinase Kist) activates [this gene product] [ACSN, HPRD, PhosphoPoint, PhosphoSite, REACH, RLIMS-P, Reactome, SIGNOR, Sparser, dbPTM, iPTMnet, phosphoELM; PMID 18636226, 19887899, 12042314, 12093740, 12482975, 14504289, 15302935, 15735731, 10831586, 12782393, 18384876, 20811053, 21045138, 26528715, 27259381, 30393128, 32086342, 33444777]
9. A6K6Z2 activates (majority of sources) or inhibits [this gene product] [ACSN, SPIKE, Wang; PMID 10783894, 11094066, 11154281, 11994454, 15084260, 15509806, 16288288, 17646672, 17940099, 18644865, 19380174, 19564415, 20673124, 21613825, 21708191, 14976264, 15930121]
10. Cdk5 (Cyclin-dependent kinase 5) inhibits [this gene product] [HINT, HPRD, IntAct, Lit-BM-17, PhosphoPoint, REACH, RLIMS-P, SIGNOR, Sparser, iPTMnet; PMID 15890360, 23543736, 25852190, 32707033, 33961781, 34591612, 23455922, 23602568, 26186194, 20519948, 20810788, 23294285, 25205104, 25452716, 26146988, 27283769, 32086342]
11. Cks1b activates [this gene product] [ACSN, HINT, HPRD, Lit-BM-17, Wang; PMID 11516665, 12820959, 15071497, 15147722, 15340381, 15688063, 12140288, 12813041, 16209941, 18805092, 33536622, 33961781, 37400515, 19584057]
12. Cks1l activates [this gene product] [ACSN, HINT, HPRD, Lit-BM-17, Wang; PMID 11516665, 12820959, 15071497, 15147722, 15340381, 15688063, 12140288, 12813041, 16209941, 18805092, 33536622, 33961781, 37400515, 19584057]
13. Foxo1 (Forkhead box protein O1) activates [this gene product] [ACSN, SPIKE, Wang; PMID 10783894, 11094066, 11154281, 11994454, 15084260, 15668399, 17646672, 17940099, 19380174, 20673124, 21613825, 21708191, 11073996]
14. Prkaa1 (5'-AMP-activated protein kinase catalytic subunit alpha-1) activates [this gene product] [HPRD, PhosphoSite, REACH, SIGNOR, Sparser, iPTMnet, phosphoELM; PMID 12042314, 14504289, 17053782, 17237771, 19672859, 21423803, 24336329, 26307683, 33755959, 23707388, 25122135, 30033086]
15. Src (Proto-oncogene tyrosine-protein kinase Src) inhibits [this gene product] [HPRD, HPRD-phos, PhosphoSite, REACH, RLIMS-P, Reactome, SIGNOR, SPIKE, Sparser, dbPTM, iPTMnet, phosphoELM; PMID 17254967, 18627125, 20519948, 20966355, 21045138, 22570868, 28522571, 28882106, 29899857, 32664483, 33166394, 17145710]
16. Cdk1 (Cyclin-dependent kinase 1) inhibits [this gene product] [HINT, IntAct, PhosphoSite, REACH, RLIMS-P, SIGNOR, Sparser, iPTMnet; PMID 23543736, 24358021, 31822694, 32707033, 33961781, 34591612, 10931950, 16492801, 21490307, 23455152, 25032860]
17. Ube2d2 (Ubiquitin-conjugating enzyme E2 D2) acts on [this gene product] [ACSN, HINT; PMID 10721693, 10722742, 12820959, 15147722, 15169778, 15340381, 18006823, 19440234, 19459846, 18805092, 19123975]
18. A6K295 activates (majority of sources) or inhibits [this gene product] [HINT, HPRD, IntAct, Lit-BM-17, PhosphoSite, REACH, RLIMS-P, SIGNOR, iPTMnet, phosphoELM; PMID 33961781, 34591612, 25241761, 11360184, 16782892, 18615582, 21439954, 16160006, 22375140, 24086175]
19. Cops5 inhibits [this gene product] [BioGRID, HINT, HPRD, IntAct, REACH, SPIKE, Wang; PMID 18202760, 22350412, 24671224, 12082530, 15480426, 15688030, 16951171, 24949832, 18926707, 17145710]
20. Cul1 inhibits (majority of sources) or activates [this gene product] [ACSN, HINT, IntAct, SIGNOR, Wang; PMID 11516665, 12820959, 15071497, 15147722, 15340381, 15688063, 11961546, 18805092, 22959436, 12835716]
21. Rps6ka1 activates [this gene product] [ACSN, HPRD, PhosphoSite, REACH, RLIMS-P, SIGNOR, Sparser, iPTMnet, phosphoELM; PMID 16286006, 18570873, 18636226, 21233202, 19470470, 21062737, 21981278, 24097826, 27510838, 29410088]
22. A6IQA5 activates [this gene product] [ACSN, Wang; PMID 10217147, 10783894, 11094066, 11313479, 11994454, 12391153, 15509806, 17646672, 20673124]
23. Chmp2a activates [this gene product] [ACSN, Wang; PMID 10721693, 10722742, 12820959, 15147722, 15169778, 15340381, 18006823, 19440234, 19459846]
24. Dyrk1b activates [this gene product] [ACSN, REACH, RLIMS-P, SIGNOR, Sparser, iPTMnet, phosphoELM; PMID 18636226, 19887899, 15010468, 15546868, 18818203, 23528858, 25476896, 26307683]
25. Gsk3b activates [this gene product] [ACSN, NetworKIN, REACH, SIGNOR, Sparser; PMID 11124803, 12459251, 12615961, 14536078, 16039586, 20537194, 17570479, 21439087]
26. A0A0G2K4X8 activates [this gene product] [ACSN, Lit-BM-17, Wang; PMID 11516665, 12820959, 15071497, 15147722, 15340381, 15688063, 16209941]
27. A0A8I5ZX99 acts on [this gene product] [HINT, HPRD, REACH, SPIKE, Sparser; PMID 15652749, 21423803, 14680481, 19648963, 21948550, 26244023, 17145710]
28. A6JFS7 inhibits [this gene product] [HINT, HPRD, IntAct, Lit-BM-17, Wang; PMID 17254966, 24358021, 33961781, 34591612, 9840943, 9858585, 9840927]
29. Cdk16 inhibits [this gene product] [HINT, PhosphoSite, REACH, RLIMS-P, SIGNOR, Sparser, iPTMnet; PMID 33961781, 34591612, 25205104, 25790448, 27351680, 29629337, 32086342]
30. Lyn (Tyrosine-protein kinase Lyn) inhibits [this gene product] [HPRD, HPRD-phos, PhosphoSite, REACH, Reactome, SIGNOR, SPIKE, Sparser, iPTMnet, phosphoELM; PMID 17254966, 33147476, 17254967, 20966355, 21423214, 22988851, 17145710]
31. Mapk1 activates [this gene product] [BEL-Large-Corpus, HPRD, PhosphoNetworks, PhosphoSite, REACH, SIGNOR, iPTMnet, phosphoELM; PMID 10831586, 12042314, 12700233, 15735731, 9192873, 15212693, 23029392]
32. A6HJD2 activates [this gene product] [ACSN, Wang; PMID 11877377, 15459660, 19793801, 20029420, 21060331, 21337561]
33. Abl1 inhibits [this gene product] [HPRD, HPRD-phos, PhosphoSite, REACH, RLIMS-P, Reactome, SIGNOR, dbPTM, iPTMnet, phosphoELM; PMID 17254966, 16195327, 17908796, 22276948, 17254967, 22988851]
34. Tp53 (Cellular tumor antigen p53) activates [this gene product] [ACSN, KEGG, REACH; PMID 20066118, 20182602, 20457558, 21340684, 6396087, 28230855]
35. Ywhaq (14-3-3 protein theta) inhibits [this gene product] [DOMINO, HINT, HPRD, InnateDB, IntAct, SIGNOR, SPIKE; PMID 12042314, 14504289, 17470459, 18281517, 18593906, 16713569]
36. Rps6ka2 acts on [this gene product] [ACSN, HPRD, PhosphoSite, phosphoELM; PMID 16286006, 18570873, 18636226, 21233202, 14504289]
37. A0A8I5ZSP3 inhibits [this gene product] [HINT, HPRD, InnateDB, SIGNOR, SPIKE; PMID 12042314, 14504289, 15057270, 16189514]
38. A6J4J4 activates [this gene product] [PhosphoSite, REACH, RLIMS-P, SIGNOR, SPIKE, Sparser, iPTMnet; PMID 27611996, 30208970, 32933137, 17525332]
39. Foxm1 acts on [this gene product] [SPIKE; PMID 12221098, 15082532, 16314512, 16452231]
40. Rchy1 inhibits [this gene product] [ACSN, BioGRID, SPIKE; PMID 18006823, 19459846, 21236467, 19445020]
41. Myc (Myc proto-oncogene protein) inhibits [this gene product] [Lit-BM-17, REACH, Sparser, Wang; PMID 26701207, 24704206, 31822694]
42. Pim2 acts on [this gene product] [ACSN, REACH, Sparser, iPTMnet; PMID 18593906, 21062737, 24505470]
43. Spdya (Speedy protein A) acts on [this gene product] [HINT, HPRD, HuRI, REACH; PMID 12972555, 28666995, 24037419]
44. Tsc2 acts on [this gene product] [HINT, HPRD, InnateDB, REACH; PMID 15355997, 17470459, 18570873]
45. A0A0G2K2B8 inhibits [this gene product] [HINT, HPRD, InnateDB, SIGNOR; PMID 12042314, 14504289]
46. A0A8J8XNH3 acts on [this gene product] [HPRD, PhosphoSite, SPIKE, iPTMnet, phosphoELM; PMID 17254967, 17145710]
47. Jak2 (Tyrosine-protein kinase JAK2) inhibits [this gene product] [REACH, RLIMS-P, Reactome, SIGNOR, Sparser, iPTMnet; PMID 21423214, 25463440]
48. Pim1 (Serine/threonine-protein kinase pim-1) inhibits [this gene product] [ACSN, HPRD, PhosphoSite, REACH, SIGNOR, Sparser, iPTMnet, phosphoELM; PMID 18593906, 21062737]
49. Pim3 acts on [this gene product] [ACSN, REACH, Sparser, iPTMnet; PMID 18593906, 21062737]
50. Prkdc acts on [this gene product] [PhosphoSite; PMID 26829051, 27611996]
51. Rhoa (Transforming protein RhoA) inhibits [this gene product] [BioGRID, DIP, Wang; PMID 23333463, 19470470]
52. Rps6ka3 acts on [this gene product] [HPRD, PhosphoNetworks, PhosphoSite, iPTMnet, phosphoELM; PMID 12042314, 14504289]
53. A0A0G2K2H2 acts on [this gene product] [Reactome, SPIKE; PMID 16189514]
54. A0A8I5ZYM4 inhibits [this gene product] [REACH, RLIMS-P, SIGNOR, Sparser; PMID 25818643]
55. A0A8I6A306 activates [this gene product] [REACH, Sparser, Wang; PMID 34407842]
56. A0A8I6AAL1 inhibits [this gene product] [SIGNOR; PMID 23136067]
57. A0A8I6GI01 activates [this gene product] [SIGNOR; PMID 19066472]
58. A6HQK8 activates [this gene product] [SPIKE; PMID 16495313]
59. A6JS76 inhibits [this gene product] [REACH, SIGNOR, Sparser; PMID 10389236]
60. Akt3 inhibits [this gene product] [ACSN, KEGG, Reactome, Wang; PMID 18593906]
61. Camk1 (Calcium/calmodulin-dependent protein kinase type 1) activates [this gene product] [PhosphoSite, REACH, RLIMS-P, SIGNOR, Sparser, iPTMnet; PMID 23707388]
62. Cdc14a acts on [this gene product] [DEPOD; PMID 12134069]
63. Chuk inhibits [this gene product] [REACH, SIGNOR, Sparser; PMID 23602409]
64. Csnk2a1 (Casein kinase II subunit alpha) acts on [this gene product] [PhosphoSite, iPTMnet, phosphoELM; PMID 15034923]
65. Dyrk1a activates [this gene product] [REACH, SIGNOR, Sparser; PMID 24806449]
66. Flt3 inhibits [this gene product] [SIGNOR, Sparser; PMID 28522571]
67. Kmt2a activates [this gene product] [SPIKE; PMID 16997566]
68. Ppm1d inhibits [this gene product] [SIGNOR; PMID 31959038]
69. Ppm1g activates [this gene product] [SIGNOR; PMID 27822412]
70. Smad3 (SMAD family member 3) activates [this gene product] [Sparser, Wang; PMID 19525370]
71. Syvn1 inhibits [this gene product] [SIGNOR; PMID 27417417]
72. Taf1 activates [this gene product] [SPIKE; PMID 18684994]
73. Signalling regulators without a cited paper, each activates [this gene product]: A0A8I5ZMQ8, A6I047, Ctnnb1, Foxa1, Ifng, Irf1, Nedd8, Pcna, Rassf1, Rbx1, Tfdp1, Tfdp2 [Wang]
74. Signalling regulators without a cited paper, each acts on [this gene product]: Camk2a [HPRD, PhosphoSite, iPTMnet, phosphoELM]; Pdk1, Rps6ka4, Rps6ka5, Rps6ka6, Rskr [HPRD, PhosphoSite, phosphoELM]; Ppm1h [DEPOD]
75. Signalling regulators without a cited paper, each inhibits [this gene product]: Fos, Hes1, Itgav, Itgb3, Jun, Max, Trim28, Vtn [Wang]
76. Myc (Myc proto-oncogene protein) represses transcription of [this gene product] [ExTRI, GEREDB, IntAct, RegNetwork, SIGNOR, TRED, DoRothEA confidence D; PMID 10970882, 11060032, 11221849, 11313917, 12393444, 12937171, 14729654, 15100294, 15507530, 18356167, 18393360, 18838534, 19158484, 19201832, 20059402, 21120446, 21245140, 21818355, 21840777, 22210745, 22343917, 23722468]
77. Sp1 (Transcription factor Sp1) induces transcription of [this gene product] [DoRothEA-A, ExTRI, HTRI, HTRIdb, NTNU.Curated, TFactS, TRRD, TRRUST, DoRothEA confidence A; PMID 10072762, 10542271, 11231912, 12773549, 12907235, 12907249, 15064717, 15899840, 15951157, 16105842, 16518840, 18355800, 19145069, 19433067, 21131823, 22415074, 23184467, 9349726]
78. A6K6Z2 induces transcription of [this gene product] [ExTRI, GEREDB, IntAct, KEGG, SIGNOR; PMID 10783894, 11094066, 14981546, 15100294, 17522055, 18312651, 18393360, 18593906, 18687691, 18787071, 19168439, 19244250, 19911116, 21249150, 21752881, 21840777, 22930444]
79. Foxo1 (Forkhead box protein O1) induces transcription of [this gene product] [ExTRI, KEGG, NTNU.Curated, SIGNOR, TFactS, TFe, TRRUST, DoRothEA confidence A; PMID 11094066, 12359217, 12391153, 17015685, 18593906, 18787071, 19281796, 21418583, 23160481, 30519351]
80. Tp53 (Cellular tumor antigen p53) induces transcription of [this gene product] [ExTRI, GEREDB, KEGG, TRRUST, DoRothEA confidence A; PMID 10516009, 14984207, 15145945, 15988033, 19235838, 19427386, 21478095]
81. A6IQA5 induces transcription of [this gene product] [ExTRI, GEREDB, GOA, KEGG, TFe, DoRothEA confidence A; PMID 10783894, 11689711, 12964026, 15688030, 15905404, 20570964]
82. Hes1 (Transcription factor HES-1) represses transcription of [this gene product] [ExTRI, GOA, Pavlidis2021; PMID 15870295, 19541765, 19598246, 19609448, 22311706]
83. Foxm1 represses transcription of [this gene product] [ExTRI, GEREDB, NTNU.Curated, TFe, DoRothEA confidence A; PMID 16556734, 16955137, 17984092, 19235838]
84. A0A0G2JSI8 induces transcription of [this gene product] [ExTRI, HTRIdb; PMID 17522055, 18687691, 20610535]
85. A0A8I5ZW83 induces transcription of [this gene product] [ExTRI, NTNU.Curated, TRRUST, DoRothEA confidence D; PMID 18559508, 21763782, 22170594]
86. A6HC66 induces transcription of [this gene product] [GEREDB, KEGG, RegNetwork, TRED, DoRothEA confidence A; PMID 19342889, 19940121, 20138114]
87. Cux1 represses transcription of [this gene product] [ExTRI, NTNU.Curated, Pavlidis2021, TRRUST, DoRothEA confidence D; PMID 11969263, 18356167, 19332113]
88. Jun (Transcription factor Jun) represses transcription of [this gene product] [ExTRI, NTNU.Curated; PMID 10700231, 19959471, 20566634]
89. Kmt2a induces transcription of [this gene product] [ARACNe-GTEx, ExTRI, GEREDB, IntAct, KEGG, DoRothEA confidence A; PMID 16169901, 19031738, 19318494]
90. Nr4a1 (Nuclear receptor subfamily 4 group A member 1) inhibits (majority of sources) or activates [this gene product] [GEREDB, TRRUST, DoRothEA confidence D; PMID 12234960, 12624637, 12842839]
91. A0A8I6AMA1 induces transcription of [this gene product] [GEREDB, TRRUST, DoRothEA confidence D; PMID 14691455, 16618721]
92. A6HJD2 induces transcription of [this gene product] [NTNU.Curated, SIGNOR, TRRUST; PMID 16331276, 18025037]
93. A6IHU9 induces transcription of [this gene product] [ExTRI, NTNU.Curated, Pavlidis2021; PMID 22469032, 22855803]
94. A6KC47 induces transcription of [this gene product] [DoRothEA-A, ExTRI, HTRI, HTRIdb, JASPAR, TRRUST, DoRothEA confidence A; PMID 15064717, 16518840]
95. E2f4 induces transcription of [this gene product] [ExTRI, NTNU.Curated, PAZAR, TFactS, DoRothEA confidence D; PMID 15713665, 21311680]
96. Epas1 induces transcription of [this gene product] [GEREDB, PAZAR; PMID 19342889, 20061373]
97. Esr1 represses transcription of [this gene product] [ExTRI, PAZAR, TRRUST, DoRothEA confidence A; PMID 17163418, 17681750]
98. Foxa1 induces transcription of [this gene product] [ExTRI, GEREDB, NTNU.Curated, PAZAR, SIGNOR, DoRothEA confidence D; PMID 16331276, 17163418]
99. Ing4 induces transcription of [this gene product] [TRRUST; PMID 18399550, 20707719]
100. Max (Protein max) induces transcription of [this gene product] [ExTRI, IntAct; PMID 11313917, 18393360]
101. Pax6 (Paired box protein Pax-6) induces transcription of [this gene product] [ExTRI, Pavlidis2021; PMID 17157287, 20053773]
102. Prox1 induces transcription of [this gene product] [ExTRI, TRRUST, DoRothEA confidence D; PMID 17069925, 22508481]
103. A0A8I5ZXQ4 induces transcription of [this gene product] [Pavlidis2021; PMID 19332113]
104. A6HXD1 induces transcription of [this gene product] [ExTRI, NTNU.Curated, TRRUST; PMID 23536577]
105. A6JLE7 induces transcription of [this gene product] [GEREDB, Pavlidis2021; PMID 16554441]
106. Cops5 represses transcription of [this gene product] [TRRUST; PMID 16951171]
107. Ctnnb1 represses transcription of [this gene product] [TFactS; PMID 14557550]
108. Elk1 (ETS domain-containing protein Elk-1) regulates transcription of [this gene product] [DoRothEA-reviews, DoRothEA confidence A; PMID 19687146]
109. Fhl2 (Four and a half LIM domains protein 2) induces transcription of [this gene product] [TRRUST; PMID 21377781]
110. Foxp3 regulates transcription of [this gene product] [HTRIdb; PMID 20554955]
111. Gata1 (Erythroid transcription factor) induces transcription of [this gene product] [ExTRI, NTNU.Curated; PMID 17016599]
112. Hoxb7 (Homeobox protein Hox-B7) represses transcription of [this gene product] [TRRUST, DoRothEA confidence D; PMID 21474578]
113. Irf9 induces transcription of [this gene product] [ExTRI, TRRUST, DoRothEA confidence D; PMID 15362048]
114. Kat2b induces transcription of [this gene product] [TRRUST; PMID 19525977]
115. Nfya induces transcription of [this gene product] [TRRUST, DoRothEA confidence D; PMID 15064717]
116. Nfyb induces transcription of [this gene product] [TRRUST, DoRothEA confidence D; PMID 15064717]
117. Nfyc (Nuclear transcription factor Y subunit gamma) induces transcription of [this gene product] [TRRUST, DoRothEA confidence D; PMID 15064717]
118. Pgr induces transcription of [this gene product] [ExTRI, NTNU.Curated; PMID 17015480]
119. Runx1 represses transcription of [this gene product] [ExTRI, NTNU.Curated; PMID 23487742]
120. Runx2 induces transcription of [this gene product] [ExTRI, NTNU.Curated; PMID 22422618]
121. Vhl (von Hippel-Lindau disease tumor suppressor) induces transcription of [this gene product] [TRRUST; PMID 10778984]
122. Zic1 induces transcription of [this gene product] [ExTRI, NTNU.Curated; PMID 22799764]
123. Transcription factors without a cited paper, each regulates transcription of [this gene product]: Ets1 [PAZAR, RegNetwork, TRED, DoRothEA confidence A]
124. Binding partners, no direction known: A0A8I5Y509 [DOMINO, HPRD, Lit-BM-17; PMID 16289477]; A6ISX9 [HINT, InnateDB; PMID 14504289]; A6IWJ5 [BioGRID, HPRD; PMID 19056892, 16537899]; A6K8Z0 [BioGRID, HINT; PMID 19123975, 30113882]; Arhgdia [HPRD, SPIKE; PMID 16169070]; Ccnb1 [HINT, HPRD, IntAct, SPIKE; PMID 26496610, 31822694, 33961781, 34591612, 8756624, 17145710]; F7EW79 [ELM, InnateDB, LMPID; PMID 19584057]; Foxo6 [KEGG]; Grb2 [DIP, DOMINO, HINT, HPRD, InnateDB, Lit-BM-17, SPIKE; PMID 19523899, 11278754, 16189514]; Kpna3 [HPRD, SPIKE; PMID 15057270, 17145710]; Kpna5 [HINT, HPRD, IntAct, SPIKE; PMID 15057270, 22770219, 17145710]; Sfnl1 [HINT, InnateDB; PMID 14504289]; Traf2 [HINT, HPRD, IntAct, SPIKE; PMID 25910212, 16189514, 25241761, 31515488, 16713569]; Ubb [HINT, HPRD, Wang; PMID 15469821, 16123592, 16209941]; Uchl1 [HPRD, SPIKE; PMID 12082530, 16189514]; Xpo1 [BioGRID, HINT, HPRD; PMID 11889117, 12529437]; Ywhab [HINT, HPRD, InnateDB, SPIKE; PMID 14504289, 15057270, 17470459, 17145710]; Ywhag [HPRD, SPIKE; PMID 15057270, 17145710]

Target: Cdkn1b
Identifier: F7EXK3